EMBL GEMs Chryseobacterium scophthalmum DSM 16779: Aromatic Compound degradation
Organism: Chryseobacterium scophthalmum DSM 16779
4 reactions and 1 gene.
The model file names no subsystems; reactions are grouped by the subsystem or pathway that their identifiers have in BiGG, VMH, KEGG or MetaCyc, so a group may be only a fragment of its pathway.

- ATP + CoA + 4 H+ + Benzoate → AMP + Diphosphate + Benzoyl-CoA in the cytosol. Benzoate CoA ligase (EC 6.2.1.25), no gene assigned.
- 4 H+ + Succinyl-CoA + Benzoate ⇌ Succinate + Benzoyl-CoA in the cytosol. Succinyl:benzoate CoA transferase, encoded by WP_074229921.1.
- 4-Hydroxybenzoate + Succinyl-CoA ⇌ Succinate + 4 hydroxybenoyl CoA in the cytosol. Succinyl:4-hydroxybenzoate CoA transferase, encoded by WP_074229921.1.
- 4-Hydroxybenzoate + ATP + CoA → AMP + Diphosphate + 4 hydroxybenoyl CoA in the cytosol. 4-hydroxybenzoate--coenzyme A ligase (EC 6.2.1.27), no gene assigned.